Organism: Micromonas commoda
Source: MapMan bin assignment (PLAZA 5.0)

Genes assigned to this bin (1):
- MCO08G118

MapMan bin: Coenzyme metabolism > tetrapyrrol biosynthesis > siroheme biosynthesis > sirohydrochlorin ferrochelatase
Identifier: 7.12.3.2
Parent bin: Coenzyme metabolism > tetrapyrrol biosynthesis > siroheme biosynthesis
